# Vancomycin resistance - Corynebacterium argentoratense
KEGG pathway caz01502
Organism: Corynebacterium argentoratense (Prokaryotes > Bacteria > Actinomycetota > Corynebacterium)
Derived from the reference map by orthology, which does not show that the pathway is active here.
Class: Human Diseases > Drug resistance: antimicrobial

Genes
- CARG_04175: hypothetical protein [K01921; EC 6.3.2.4]
- CARG_08065: hypothetical protein [K01775; EC 5.1.1.1]
- CARG_06675: hypothetical protein [K01929; EC 6.3.2.10]
- CARG_06670: phospho-N-acetylmuramoyl-pentapeptide-transferase [K01000; EC 2.7.8.13]
- CARG_06655: hypothetical protein [K02563; EC 2.4.1.227]
